LOC107434918 targets
Ziziphus jujuba, PlantRegMap

Method: promoter motif matches that lie in conserved elements or pass the FunTFBS conservation filter

Targets with a functional binding site (FunTFBS) (27):
LOC107404213, LOC107405462, LOC107405725, LOC107409137, LOC107411018, LOC107411214, LOC107412471, LOC107412780, LOC107412879, LOC107412940, LOC107413863, LOC107414553, LOC107414632, LOC107416499, LOC107417567, LOC107417649, LOC107419666, LOC107420669, LOC107422872, LOC107422919, LOC107425092, LOC107426240, LOC107428172, LOC107431816, LOC107433408,
LOC107434425, LOC107434819

Targets with a motif in a conserved element (128):
LOC107435118, LOC107421800, LOC107425967, LOC107434856, LOC107422864, LOC107415092, LOC107412060, LOC107417669, LOC107427528, LOC107419693, LOC107426726, LOC107419494, LOC107423566, LOC107410922, LOC107430477, LOC107422861, LOC107434743, LOC107413687, LOC107430964, LOC107420713, LOC107411746, LOC107431230, LOC107413708, LOC107406079, LOC107404648,
LOC107422860, LOC107415950, LOC107424016, LOC107419411, LOC107429513, LOC107419910, LOC107428417, LOC107407299, LOC107422346, LOC107430702, LOC107407642, LOC107410565, LOC107422089, LOC107415615, LOC107414739, LOC107410289, LOC107426136, LOC107411706, LOC107430322, LOC107423951, LOC107419481, LOC107419686, LOC107428337, LOC107433537, LOC107405334,
LOC107403473, LOC107415391, LOC107433113, LOC107407124, LOC107415929, LOC107415630, LOC107404311, LOC107434615, LOC107410677, LOC107421154, LOC107433653, LOC107416997, LOC107425054, LOC107433056, LOC107413992, LOC107417277, LOC107411059, LOC107410249, LOC107414399, LOC107426340, LOC107428304, LOC107430803, LOC107412102, LOC107424379, LOC107417707,
LOC107435206, LOC107423893, LOC107435830, LOC107425820, LOC107427935, LOC107403617, LOC107430626, LOC107415246, LOC107405752, LOC107427834, LOC107427173, LOC107407551, LOC107417753, LOC107420964, LOC107404360, LOC107406804, LOC107411240, LOC107421231, LOC107434403, LOC107404484, LOC107404529, LOC107427021, LOC107421647, LOC107427716, LOC107419891,
LOC107416765, LOC107435985, LOC107425471, LOC107413676, LOC107432482, LOC107406993, LOC107434828, LOC107412056, LOC107428310, LOC107415153, LOC107404772, LOC107434820, LOC107429914, LOC107413720, LOC107420683, LOC107430111, LOC107418688, LOC107417643, LOC107412956, LOC107433863, LOC107404642, LOC107419461, LOC107430331, LOC107426640, LOC107429053,
LOC107429087, LOC107431880, LOC107419838
